AMP biosynthesis via salvage pathway in Peteryoungia ipomoeae

Class: Purine metabolism. Proteins placed by automatic annotation (unreviewed entries).

Sub-pathway: AMP from ADP
Step 1 of 1: adenylate kinase (EC 2.7.4.3). Genes: adk (FAA97_04520, A0A4S8P5K2)
  AMP + ATP = 2 ADP [RHEA:12973]

Sub-pathway: AMP from adenine
Step 1 of 1: adenine phosphoribosyltransferase (EC 2.4.2.7). Genes: apt (FAA97_00230, A0A4S8P3V0)
  AMP + diphosphate = 5-phospho-alpha-D-ribose 1-diphosphate + adenine [RHEA:16609]
